Protein biosynthesis > ribosome biogenesis > large ribosomal subunit (LSU) > LSU processome > pre-60S ribosomal subunit nuclear assembly > ARPF2-ARRS1 assembly complex
Avicennia marina, MapMan bin assignment (PLAZA 5.0)

Identifier: 17.1.2.2.1.11
Parent bin: Protein biosynthesis > ribosome biogenesis > large ribosomal subunit (LSU) > LSU processome > pre-60S ribosomal subunit nuclear assembly
Child terms with annotated genes: Protein biosynthesis > ribosome biogenesis > large ribosomal subunit (LSU) > LSU processome > pre-60S ribosomal subunit nuclear assembly > ARPF2-ARRS1 assembly complex > component ARPF2 (2); Protein biosynthesis > ribosome biogenesis > large ribosomal subunit (LSU) > LSU processome > pre-60S ribosomal subunit nuclear assembly > ARPF2-ARRS1 assembly complex > component ARRS1 (1)

Protein biosynthesis > ribosome biogenesis > large ribosomal subunit (LSU) > LSU processome > pre-60S ribosomal subunit nuclear assembly > ARPF2-ARRS1 assembly complex > component ARPF2 (2):
- MSTRG.19230
- MSTRG.5807

Protein biosynthesis > ribosome biogenesis > large ribosomal subunit (LSU) > LSU processome > pre-60S ribosomal subunit nuclear assembly > ARPF2-ARRS1 assembly complex > component ARRS1 (1):
- MSTRG.12622
